Urea cycle in Cristinia sonorae

Class: Nitrogen metabolism. Proteins placed by automatic annotation (unreviewed entries).

Sub-pathway: L-ornithine and urea from L-arginine
Step 1 of 1: arginase (EC 3.5.3.1). Genes: BXZ70DRAFT_942313 (A0A8K0UMX4)
  L-arginine + H2O = urea + L-ornithine [RHEA:20569]
